Pyrimidine biosynthesis in Polynucleobacter asymbioticus QLW-P1DMWA-1

Genome GCF_000016345.1 (Betaproteobacteria); 9 of 10 orthologous groups present.

- PyrB, Asparta (COG0540; Hte carbamoyltransferase, catalytic subunit): PNUC_RS01305 (WP_011902092.1, 326 aa)
- PyrC, Dihydroorotase (COG0418; EC 3.5.2.3): PNUC_RS09790 (WP_011903723.1, 352 aa)
- PyrD, Dihydroorotate dehydrogenase (COG0167; EC 1.3.5.2): PNUC_RS03870 (WP_011902584.1, 344 aa)
- PyrE, Orotate phosphoribosyltransferase (COG0461; EC 2.4.2.10): PNUC_RS10385 (WP_011903841.1, 222 aa)
- PyrF, Orotidine-5'-phosphate decarboxylase (COG0284; EC 4.1.1.23): PNUC_RS01170 (WP_011902065.1, 281 aa)
- Adk, Adenylate kinase (COG0563; EC 2.7.4.3): PNUC_RS01480 (WP_011902127.1, 221 aa)
- PyrH, Uridylate kinase (COG0528; EC 2.7.4.22): PNUC_RS07580 (WP_011903286.1, 236 aa)
- Ndk, Nucleoside diphosphate kinase (COG0105; EC 2.7.4.6): PNUC_RS06780 (WP_011903132.1, 141 aa)
- PyrG, CTP synthase (UTP-ammonia lyase) (COG0504; EC 6.3.4.2): PNUC_RS04925 (WP_011902786.1, 553 aa)
Not found in this genome: AllB (COG0044)
